One subsystem of EMBL GEMs Gordonia bronchialis DSM 43247, a genome-scale metabolic model of Gordonia bronchialis DSM 43247: 4 reactions and 1 gene.
The model file names no subsystems; reactions are grouped by the subsystem or pathway that their identifiers have in BiGG, VMH, KEGG or MetaCyc, so a group may be only a fragment of its pathway.

reaction | equation | compartment | EC | gene rule | PMID
DCPDPS | Farnesyl diphosphate + 7 Isopentenyl diphosphate => 7 Diphosphate + (E,E,E,E,E,E,E,Z,Z) Decaprenyl diphosphate | cytosol | - | - | -
UDPDPS2 | Isopentenyl diphosphate + (E,E,E,E,E,E,E,Z,Z) Decaprenyl diphosphate => Diphosphate + Undecaprenyl diphosphate | cytosol | - | WP_012834873.1 | -
Decaprenyl synthase | Farnesyl diphosphate + 7 Isopentenyl diphosphate => 7 Diphosphate + All trans Decaprenyl diphosphate | cytosol | 2.5.1.91 | - | -
Undecaprenyl-diphosphate synthase | Isopentenyl diphosphate + All trans Decaprenyl diphosphate => Diphosphate + Undecaprenyl diphosphate | cytosol | - | WP_012834873.1 | -

Subsystem: Polyprenyl Metabolism